Amino acid metabolism > biosynthesis > serine family
Elaeis guineensis, MapMan bin assignment (PLAZA 5.0)

Identifier: 4.1.4
Parent bin: Amino acid metabolism > biosynthesis
Child terms with annotated genes: Amino acid metabolism > biosynthesis > serine family > non-photorespiratory serine (7); Amino acid metabolism > biosynthesis > serine family > cysteine (13); Amino acid metabolism > biosynthesis > serine family > glycine (5)

Amino acid metabolism > biosynthesis > serine family > non-photorespiratory serine (7):
- p5.00_sc00004_p0118
- p5.00_sc00109_p0009
- p5.00_sc00113_p0064
- p5.00_sc00020_p0058
- p5.00_sc00011_p0026
- p5.00_sc00004_p0421
- p5.00_sc00130_p0031

Amino acid metabolism > biosynthesis > serine family > cysteine (13):
p5.00_sc00006_p0147, p5.00_sc00014_p0171, p5.00_sc00041_p0022, p5.00_sc00098_p0003, p5.00_sc00098_p0004, p5.00_sc00116_p0026, p5.00_sc00166_p0071, p5.00_sc00191_p0003, p5.00_sc00267_p0004, p5.00_sc00267_p0006, p5.00_sc00331_p0001, p5.00_sc00331_p0002, p5.00_sc00400_p0002

Amino acid metabolism > biosynthesis > serine family > glycine (5):
- p5.00_sc00082_p0042
- p5.00_sc00716_p0003
- p5.00_sc00045_p0147
- p5.00_sc00051_p0023
- p5.00_sc00012_p0203
